Protein modification > phosphorylation > AGC protein kinase superfamily > protein kinase (AGC-VIII)
Marchantia polymorpha, MapMan bin assignment (PLAZA 5.0)

Identifier: 18.4.6.5
Parent bin: Protein modification > phosphorylation > AGC protein kinase superfamily

Genes assigned to this bin (2):
- Mapoly0030s0017
- Mapoly0133s0008
